# Chromatin organisation > post-translational histone modification > histone acetylation > NuA4 histone acetyltransferase complex > Piccolo module > acetyltransferase component HAM

Organism: Setaria viridis
Source: MapMan bin assignment (PLAZA 5.0)

Genes assigned to this bin (1):
- LOC117844872 (putative MYST-like histone acetyltransferase 1)

Identifier: 12.3.1.1.1.3
Parent bin: Chromatin organisation > post-translational histone modification > histone acetylation > NuA4 histone acetyltransferase complex > Piccolo module
